DUMP biosynthesis in Cellulosimicrobium funkei

Class: Pyrimidine metabolism. Proteins placed by automatic annotation (unreviewed entries).

Sub-pathway: dUMP from dCTP
Step 1 of 1: dCTP deaminase (dUMP-forming) (EC 3.5.4.30). Genes: dcd (FB00_14420, A0A0H2KQG5), dcd (E1O70_07665, A0A4Y8R5I5)
  dCTP + 2 H2O = dUMP + NH4(+) + diphosphate [RHEA:19205]

Sub-pathway: dUMP from dCTP (dUTP route)
Step 2 of 2: dUTP diphosphatase (EC 3.6.1.23). Genes: dut (FB00_20650, A0A0H2KY05), dut (E1O70_05670, A0A4Y8R5E5)
  dUTP + H2O = dUMP + diphosphate + H(+) [RHEA:10248]
